Lipoprotein biosynthesis (N-acyl transfer) in Saccharothrix saharensis

Class: Protein modification. Proteins placed by automatic annotation (unreviewed entries).

Member: apolipoprotein N-acyltransferase (EC 2.3.1.269). Genes: lnt (FHX81_0366, A0A543J5N4)
  N-terminal S-1,2-diacyl-sn-glyceryl-L-cysteinyl-[lipoprotein] + a glycerophospholipid = N-acyl-S-1,2-diacyl-sn-glyceryl-L-cysteinyl-[lipoprotein] + a 2-acyl-sn-glycero-3-phospholipid + H(+) [RHEA:48228]
